Organism: Allium sativum
Source: MapMan bin assignment (PLAZA 5.0)

Genes assigned to this bin (2):
- Asa8G01917
- Asa8G01921

MapMan bin: Photosynthesis > photophosphorylation > chlororespiration > NADH dehydrogenase-like (NDH) complex > assembly and maintenance > ndhA-specific mRNA splicing factor
Identifier: 1.1.8.1.6.1
Parent bin: Photosynthesis > photophosphorylation > chlororespiration > NADH dehydrogenase-like (NDH) complex > assembly and maintenance
